Organism: Aidingimonas halophila. Proteins placed by automatic annotation (unreviewed entries).

Sub-pathway: L-cysteine from L-serine
Step 2 of 2: cysteine synthase (EC 2.5.1.47). Genes: SAMN05443545_10177 (A0A1H2QH83)
  O-acetyl-L-serine + hydrogen sulfide = L-cysteine + acetate [RHEA:14829]

Pathway: L-cysteine biosynthesis (amino-acid biosynthesis) in Aidingimonas halophila.
